A KEGG organism pathway
Organism: Onychostruthus taczanowskii (white-rumped snowfinch) (Eukaryotes > Animals > Birds > Passeriformes)
Genes are placed on KEGG's reference pathway by orthology. The organism may not use every step.

Interactions and regulation (reference wiring, genes placed by orthology)
* ZNF143/ZNF76 binds 121338779 [HCFC1].
* ZNF143/ZNF76 is linked to THAP11 (relation type not given).
* 121338779 [HCFC1] induces expression of MMACHC.
* MMAB activates Cob(II)alamin by binding.
* Cobamide coenzyme activates MMUT.
* Cobamide coenzyme binds MMAA.
* MMAA binds MMUT.
* 121339819 [CBLIF] binds Cyanocobalamin/Methylcobalamin/Cobamide coenzyme.
* TCN2 binds Cyanocobalamin/Methylcobalamin/Cobamide coenzyme.
* TCN2 dissociates from Cyanocobalamin/Methylcobalamin/Cobamide coenzyme.
* Hydroxocobalamin/Cyanocobalamin/Methylcobalamin activates MMACHC by binding.
* Cob(II)alamin binds MMADHC.
* Cob(II)alamin activates MMADHC by binding.
* MMADHC changes state to Cob(II)alamin.
* [Methionine synthase]-cob(II)alamin activates MTRR by binding.

Genes
* MTR (121340798): methionine synthase [K00548; EC 2.1.1.13]
* MTRR (121339731): methionine synthase reductase isoform X1 [K00597; EC 1.16.1.8]
* MMAB (121338870): corrinoid adenosyltransferase isoform X1 [K00798; EC 2.5.1.17]
* MMUT (121347483): methylmalonyl-CoA mutase, mitochondrial [K01847; EC 5.4.99.2]
* ABCD4 (121331961): lysosomal cobalamin transporter ABCD4 isoform X1 [K05678; EC 7.6.2.8]
* MMAA (121339794): GTPase [K07588; EC 3.6.5.-]
* PRDX1 (121345070): peroxiredoxin-1 [K13279; EC 1.11.1.24]
* 121339819: gastric intrinsic factor [K14615]
* LMBRD1 (121339134): LMBR1 domain-containing protein 1 [K14617]
* MMACHC (121345068): cyanocobalamin reductase / alkylcobalamin dealkylase [K14618; EC 1.16.1.6, 2.5.1.151]
* TCN2 (121344403): transcobalamin-2 [K14619]
* 121338779: host cell factor 1-like [K14966]
* ZNF143 (121341519): zinc finger protein 143/76 [K20828]
* ZNF76 (121347962): zinc finger protein 143/76 [K20828]
* THAP11 (121333838): LOW QUALITY PROTEIN: THAP domain-containing protein 11 [K23211]
* MMADHC (121337191): cobalamin trafficking protein CblD [K26006]

This pathway is Cobalamin transport and metabolism - Onychostruthus taczanowskii (white-rumped snowfinch).
KEGG pathway otc04980
Class: Organismal Systems > Digestive system
